Pathway: Inositol phosphate metabolism - Lactococcus cremoris subsp. cremoris KW2
KEGG pathway llw00562
Organism: Lactococcus cremoris subsp. cremoris KW2 (Prokaryotes > Bacteria > Bacilli > Lactococcus)
The steps and any description are KEGG's general ones. This genome's genes are matched to them by orthology.
Class: Metabolism > Carbohydrate metabolism

Reactions:
  1D-myo-Inositol 3-phosphate => myo-Inositol. 1D-myo-Inositol 3-phosphate + H2O <=> myo-Inositol + Orthophosphate (R01187, EC 3.1.3.25). Catalysed by myo-inositol-1(or 4)-monophosphatase: kw2_0496.
  Inositol 1-phosphate => myo-Inositol. Inositol 1-phosphate + H2O <=> myo-Inositol + Orthophosphate (R01185, EC 3.1.3.25). Catalysed by myo-inositol-1(or 4)-monophosphatase: kw2_0496.
  Glycerone phosphate => D-Glyceraldehyde 3-phosphate. D-Glyceraldehyde 3-phosphate <=> Glycerone phosphate (R01015, EC 5.3.1.1). Catalysed by triosephosphate isomerase (TIM): tpiA (kw2_1080).
  myo-Inositol 4-phosphate => myo-Inositol. myo-Inositol 4-phosphate + H2O <=> myo-Inositol + Orthophosphate (R01186, EC 3.1.3.25). Catalysed by myo-inositol-1(or 4)-monophosphatase: kw2_0496.
